Propanoate metabolism in Alcaligenes faecalis ZD02
Subsystem of AGORA2 Alcaligenes faecalis ZD02, a genome-scale metabolic model of Alcaligenes faecalis ZD02, version 2.01. It holds 10 reactions and 15 genes.

reaction | equation | compartment | EC | gene rule | PMID
Acetoacetyl Coenzyme A:Acetate Coa-Transferase | Acetoacetate + ATP + CoA => Acetoacetyl-CoA + AMP + Diphosphate | cytosol | 6.2.1.16 | (Alcaligenes_faecalis_ZD02__.RAST.CDS.2234 or Alcaligenes_faecalis_ZD02__.RAST.CDS.1951 or Alcaligenes_faecalis_ZD02__.RAST.CDS.276 or Alcaligenes_faecalis_ZD02__.RAST.CDS.1337 or Alcaligenes_faecalis_ZD02__.RAST.CDS.2087 or Alcaligenes_faecalis_ZD02__.RAST.CDS.2124 or Alcaligenes_faecalis_ZD02__.RAST.CDS.1116 or Alcaligenes_faecalis_ZD02__.RAST.CDS.1927) and unknown gene | -
Methylmalonyl-CoA mutase | Succinyl-CoA <=> (R)-methylmalonyl-CoA(5-) | cytosol | 5.4.99.2 | - | -
methylmalonyl-CoA epimerase | (R)-methylmalonyl-CoA(5-) <=> (S)-methylmalonyl-CoA(5-) | cytosol | 5.1.99.1 | - | -
Acetate Coenzyme A Ligase (ADP-Forming) | ATP + CoA + Propionate => ADP + phosphate + Propanoyl-CoA | cytosol | 6.2.1.13 | (Alcaligenes_faecalis_ZD02__.RAST.CDS.1235 or Alcaligenes_faecalis_ZD02__.RAST.CDS.651) and unknown gene | -
2-Methylcitrate Synthase | H2O + Oxaloacetate + Propanoyl-CoA => 2-methylcitrate(3-) + CoA + H+ | cytosol | 2.3.3.5 | Alcaligenes_faecalis_ZD02__.RAST.CDS.1103 | -
2-methylcitrate dehydratase | 2-methylcitrate(3-) => (Z)-but-2-ene-1,2,3-tricarboxylate + H2O | cytosol | 4.2.1.79 | - | -
2-Methylisocitrate Dehydratase | (Z)-but-2-ene-1,2,3-tricarboxylate + H2O <=> (2S,3R)-3-hydroxybutane-1,2,3-tricarboxylate | cytosol | 4.2.1.99 | - | -
methylisocitrate lyase | (2S,3R)-3-hydroxybutane-1,2,3-tricarboxylate <=> Pyruvate + Succinate | cytosol | 4.1.3.30 | Alcaligenes_faecalis_ZD02__.RAST.CDS.1102 | -
Phosphate acetyltransferase | phosphate + Propanoyl-CoA => CoA + Propanoyl phosphate | cytosol | 2.3.1.8 | Alcaligenes_faecalis_ZD02__.RAST.CDS.3031 or Alcaligenes_faecalis_ZD02__.RAST.CDS.198 | -
Propionate kinase | ADP + Propanoyl phosphate <=> ATP + Propionate | cytosol | 2.7.2.1 | Alcaligenes_faecalis_ZD02__.RAST.CDS.3032 | -